# Coenzyme metabolism > iron-sulfur cluster assembly machinery > mitochondrial ISC system > assembly phase > adrenodoxin oxidoreductase

Organism: Brassica napus
Source: MapMan bin assignment (PLAZA 5.0)

Genes assigned to this bin (2):
- C09p39250
- A10p08040

Identifier: 7.11.2.1.6
Parent bin: Coenzyme metabolism > iron-sulfur cluster assembly machinery > mitochondrial ISC system > assembly phase
